GDP-alpha-D-mannose biosynthesis in Vreelandella nanhaiensis

Class: Nucleotide-sugar biosynthesis. Proteins placed by automatic annotation (unreviewed entries).

Sub-pathway: GDP-alpha-D-mannose from alpha-D-mannose 1-phosphate (GTP route)
Step 1 of 1: mannose-1-phosphate guanylyltransferase (EC 2.7.7.13). Genes: ELY38_00910 (A0A3S0W7X2)
  alpha-D-mannose 1-phosphate + GTP + H(+) = GDP-alpha-D-mannose + diphosphate [RHEA:15229]
